Organism: Erwinia billingiae Eb661. Proteins placed by automatic annotation (unreviewed entries).

Other members. Genes: lspA (EbC_06750, D8MMZ9)

Pathway: lipoprotein biosynthesis (signal peptide cleavage) (protein modification) in Erwinia billingiae Eb661.
